Organism: Tritonibacter aquimaris. Proteins placed by automatic annotation (unreviewed entries).

Sub-pathway: alpha-ribazole from 5,6-dimethylbenzimidazole
Step 1 of 2: nicotinate-nucleotide--dimethylbenzimidazole phosphoribosyltransferase (EC 2.4.2.21). Genes: cobT (GG681_08615, A0A844AWE2)
  5,6-dimethylbenzimidazole + nicotinate beta-D-ribonucleotide = alpha-ribazole 5'-phosphate + nicotinate + H(+) [RHEA:11196]

Pathway: alpha-ribazole biosynthesis (nucleoside biosynthesis) in Tritonibacter aquimaris.
